A KEGG organism pathway
Organism: Brucella melitensis bv. 1 16M (Prokaryotes > Bacteria > Alphaproteobacteria > Brucella)
Derived from the reference map by orthology, which does not show that the pathway is active here.

Genes
* DK63_882: linear amide C-N hydrolase, choloylglycine hydrolase family protein [K01442; EC 3.5.1.24]
* DK63_1020: short chain dehydrogenase family protein [K00076; EC 1.1.1.159]
* hdhA (DK63_1019): 7-alpha-hydroxysteroid dehydrogenase [K00076; EC 1.1.1.159]

This pathway is Secondary bile acid biosynthesis - Brucella melitensis bv. 1 16M.
KEGG pathway bmel00121
Class: Metabolism > Lipid metabolism

The secondary bile acids are derived from the primary bile acids by the enzymatic action of intestinal bacteria through the process of deconjugation and dehydroxylation. The secondary bile acids in humans include deoxycholic acid and lithocholic acid, formed from the 7alpha-dehydroxylation of cholic acid and chenodeoxycholic acid, respectively.
